Tyrosine metabolism - Caproicibacter fermentans
KEGG pathway cfem00350
Organism: Caproicibacter fermentans (Prokaryotes > Bacteria > Clostridia > Caproicibacter)
Genes are placed on KEGG's reference pathway by orthology. The organism may not use every step.
Class: Metabolism > Amino acid metabolism

Reactions
L-Tyrosine <=> 3-(4-Hydroxyphenyl)pyruvate. L-Tyrosine + 2-Oxoglutarate <=> 3-(4-Hydroxyphenyl)pyruvate + L-Glutamate (R00734, EC 2.6.1.9). Catalysed by histidinol-phosphate aminotransferase: hisC (HCR03_02255).
3,4-Dihydroxyphenylethyleneglycol <=> 3,4-Dihydroxymandelaldehyde. 3,4-Dihydroxyphenylethyleneglycol + NAD+ <=> 3,4-Dihydroxymandelaldehyde + NADH + H+ (R04880, EC 1.1.1.1). Catalysed by alcohol dehydrogenase: HCR03_00275.

Compounds on the reference map, across all species
Pyruvate; Succinate; L-Tyrosine; Fumarate; Phenol; Acetoacetate; Succinate semialdehyde; 3,4-Dihydroxy-L-phenylalanine; Tyramine; Hydroquinone; Homogentisate; L-Noradrenaline; 2,5-Dihydroxybenzoate; 4-Hydroxyphenylacetate; L-Adrenaline; 4-Coumarate; Dopaquinone; 4-Maleylacetoacetate; 3,5-Diiodo-L-tyrosine; 4-Fumarylacetoacetate; 3,4-Dihydroxyphenylacetate; 3-(4-Hydroxyphenyl)pyruvate; Maleic acid; L-Dopachrome; Thyroxine; Rosmarinate; Maleylpyruvate; N-Methyltyramine; Triiodothyronine; 3-Fumarylpyruvate; 3-Iodo-L-tyrosine; 2-Oxohept-3-enedioate; 4-Chlorophenylacetate; Dopamine; 4-Hydroxyphenylacetaldehyde; (R)-3-(4-Hydroxyphenyl)lactate; 3,4-Dihydroxyphenylacetaldehyde; 3-(3,4-Dihydroxyphenyl)pyruvate; 5-Carboxy-2-oxohept-3-enedioate; 5,6-Dihydroxyindole-2-carboxylate; 5-Carboxymethyl-2-hydroxymuconate; 3-Amino-3-(4-hydroxyphenyl)propanoate; 2-Hydroxy-5-carboxymethylmuconate semialdehyde; 4-(L-Alanin-3-yl)-2-hydroxy-cis,cis-muconate 6-semialdehyde; 5-(L-Alanin-3-yl)-2-hydroxy-cis,cis-muconate 6-semialdehyde; 4-Hydroxyphenylacetyl-CoA; 2-Hydroxy-3-(4-hydroxyphenyl)propenoate; 3,4-Dihydroxyphenylethyleneglycol; 3,4-Dihydroxymandelaldehyde; 5,6-Dihydroxyindole; Indole-5,6-quinone; 3,4-Dihydroxymandelate; 3-Methoxy-4-hydroxyphenylacetaldehyde; Homovanillate; 3-Methoxy-4-hydroxyphenylglycolaldehyde; 3-Methoxy-4-hydroxymandelate; Gentisate aldehyde; 3-Methoxytyramine; L-Metanephrine; L-Normetanephrine; 3-Hydroxyphenylacetate; 3-Methoxy-4-hydroxyphenylethyleneglycol; 4-Hydroxyphenylacetylglutamic acid; p-Hydroxyphenylacetylglycine; 2-Hydroxyhepta-2,4-dienedioate; 2-Carboxy-2,3-dihydro-5,6-dihydroxyindole; 4-Hydroxyphenylethanol; Salidroside; Stizolobate; Stizolobinate; Hordenine; 2,4-Dihydroxyhept-2-enedioate; 3,4-Dihydroxyphenylpropanoate; Cysteinyldopa; Phaeomelanin; Eumelanin; 5,6-Indolequinone-2-carboxylic acid; (R)-3-(3,4-Dihydroxyphenyl)lactate; Atromentin

Related pathways
Citrate cycle (TCA cycle); Phenylalanine metabolism; Phenylalanine, tyrosine and tryptophan biosynthesis; Pyruvate metabolism; Butanoate metabolism
